Organism: Bradyrhizobium stylosanthis. Proteins placed by automatic annotation (unreviewed entries).

Sub-pathway: glutaryl-CoA from L-lysine
Step 6 of 6: dihydrolipoyllysine-residue succinyltransferase (EC 2.3.1.61). Genes: FBZ96_1011247 (A0A560EDK8)
  N(6)-[(R)-dihydrolipoyl]-L-lysyl-[protein] + succinyl-CoA = N(6)-[(R)-S(8)-succinyldihydrolipoyl]-L-lysyl-[protein] + CoA [RHEA:15213]

Pathway: L-lysine degradation via saccharopine pathway (amino-acid degradation) in Bradyrhizobium stylosanthis.
